Cholesterol metabolism in Bifidobacterium stercoris ERR1204054
Subsystem of AGORA2 Bifidobacterium stercoris ERR1204054, a genome-scale metabolic model of Bifidobacterium stercoris ERR1204054, version 2.01. It holds 3 reactions and 1 gene.

reaction | equation | compartment | EC | gene rule | PMID
DMATT: Dimethylallyltranstransferase | Dimethylallyl diphosphate + Isopentenyl diphosphate → Geranyl diphosphate + Diphosphate | cytosol | 2.5.1.1 | unknown genes and ERR1204054.contigs.RAST.CDS.1703 and unknown gene | -
GRTT: Geranyltranstransferase | Geranyl diphosphate + Isopentenyl diphosphate → Farnesyl diphosphate + Diphosphate | cytosol | 2.5.1.10 | unknown genes and ERR1204054.contigs.RAST.CDS.1703 | -
FRTT: Farnesyltranstransferase | Farnesyl diphosphate + Isopentenyl diphosphate → 2-trans,6-trans,10-trans-geranylgeranyl diphosphate(3-) + Diphosphate | cytosol | 2.5.1.29 | ERR1204054.contigs.RAST.CDS.1703 | -